EMBL GEMs Flavobacterium johnsoniae UW101 UW101 ATCC 17061: Lysine metabolism
Organism: Flavobacterium johnsoniae UW101 UW101 ATCC 17061
16 reactions and 9 genes.
The model file names no subsystems; reactions are grouped by the subsystem or pathway that their identifiers have in BiGG, VMH, KEGG or MetaCyc, so a group may be only a fragment of its pathway.

reaction | equation | compartment | EC | gene rule | PMID
LYSMO: Lysine oxygenase | L-Lysine + O2 => CO2 + H+ + H2O + 5-Aminopentanamide | cytosol | 1.13.12.2 | FJOH_RS19865 | -
APENTAMAH | H2O + 5-Aminopentanamide => 5-Aminopentanoate + Ammonia | cytosol | 3.5.1.30 | FJOH_RS04535 | -
APTNAT: 5-aminopentanoate:2-oxoglutarate aminotransferase | 2-Oxoglutarate + 5-Aminopentanoate <=> L-Glutamate + 5-Oxopentanoate | cytosol | 2.6.1.48 | - | -
AATA: 2 aminoadipate transaminase | L-Glutamate + 2 Oxoadipate <=> 2-Oxoglutarate + L 2 Aminoadipate | cytosol | 2.6.1.39 | - | -
DLYSOXGAT: D Lysine2 oxoglutarate aminotransferase | 2-Oxoglutarate + D-Lysine <=> D-Glutamate + 6-Amino-2-oxohexanoate | cytosol | - | - | -
AOXHEXCYCL: PPD2CSPp spontaneous cyclization reaction | 6-Amino-2-oxohexanoate <=> H2O + Delta1-Piperideine-2-carboxylate | cytosol | - | - | -
1PPDCRc: L PipecolateNADP 2 oxidoreductase | H+ + NADPH + Delta1-Piperideine-2-carboxylate => NADP+ + L-Pipecolate | cytosol | 1.5.1.21 | - | -
LPCOXc: L Pipecolateoxygen 1 6 oxidoreductase | O2 + L-Pipecolate => H+ + Hydrogen peroxide + 2,3,4,5-Tetrahydropyridine-2-carboxylate | cytosol | 1.5.3.7 | - | -
AADSACYCL: AAPSAS | H+ + H2O + 2,3,4,5-Tetrahydropyridine-2-carboxylate <=> L 2 Aminoadipate 6 semialdehyde | cytosol | 1.2.1.31, 1.4.1.18 | - | -
AASAD3: L-aminoadipate-semialdehyde dehydrogenase (NADH) | H2O + NAD+ + L 2 Aminoadipate 6 semialdehyde => 2 H+ + NADH + L 2 Aminoadipate | cytosol | 1.2.1.31 | amaB | -
OXPTNDH: Glutarate-semialdehyde:NAD+ oxidoreductase | H2O + NAD+ + 5-Oxopentanoate => 2 H+ + NADH + Glutarate | cytosol | 1.2.1.20 | FJOH_RS13680 or FJOH_RS21925 | -
GLCOAS: Glutaryl-CoA synthetase | ATP + CoA + Glutarate => ADP + Phosphate + Glutaryl-CoA | cytosol | 6.2.1.6 | sucD | -
GLUTCOADHc: Glutaryl-CoA dehydrogenase (citosol) | FAD + H+ + Glutaryl-CoA => Crotonoyl-CoA + CO2 + FADH2 | cytosol | 1.3.99.7 | FJOH_RS06705 | -
LYSRC: Lysine racemase | L-Lysine <=> D-Lysine | cytosol | 5.1.1.9 | - | -
OXOADLR: 2 Oxoadipatelipoamde 2 oxidoreductase decarboxylating and acceptor succinylating | H+ + 2 Oxoadipate + Lipoamide => CO2 + S-Glutaryldihydrolipoamide | cytosol | 1.2.4.2 | odhB | -
GLCOASYNT: Glutaryl CoAdihydrolipoamide S succinyltransferase | CoA + S-Glutaryldihydrolipoamide => Dihydrolipoamide + Glutaryl-CoA | cytosol | 2.3.1.61 | FJOH_RS06530 | -